# Nutrient uptake > nitrogen assimilation > ammonium assimilation > glutamate synthase activities > NADH-dependent glutamate synthase (NADH-GOGAT)

Organism: Tarenaya hassleriana
Source: MapMan bin assignment (PLAZA 5.0)

Genes assigned to this bin (1):
- THA.LOC104811925

Identifier: 25.1.4.2.2
Parent bin: Nutrient uptake > nitrogen assimilation > ammonium assimilation > glutamate synthase activities
